EMBL GEMs Flavobacterium xueshanense CGMCC 1 9227: Glycerophospholipid metabolism
Organism: Flavobacterium xueshanense CGMCC 1 9227
90 reactions and 10 genes.
The model file names no subsystems; reactions are grouped by the subsystem or pathway that their identifiers have in BiGG, VMH, KEGG or MetaCyc, so a group may be only a fragment of its pathway.

reaction | equation | compartment | EC | gene rule | PMID
2AGPEAT141: 2-acyl-glycerophospho-ethanolamine acyltransferase (n-C14:1) | 2-Acyl-sn-glycero-3-phosphoethanolamine (n-C14:1) + ATP + Tetradecenoate (n-C14:1) => AMP + Phosphatidylethanolamine (ditetradec-7-enoyl, n-C14:1) + Diphosphate | cytosol | - | - | -
2AGPEAT181: 2-acyl-glycerophospho-ethanolamine acyltransferase (n-C18:1) | 2-Acyl-sn-glycero-3-phosphoethanolamine (n-C18:1) + ATP + Octadecenoate (n-C18:1) => AMP + Phosphatidylethanolamine (dioctadec-11-enoyl, n-C18:1) + Diphosphate | cytosol | - | - | -
2AGPGAT140: 2-acyl-glycerophospho-glycerol acyltransferase (n-C14:0) | 2-Acyl-sn-glycero-3-phosphoglycerol (n-C14:0) + ATP + Tetradecanoate (n-C14:0) => AMP + Phosphatidylglycerol (ditetradecanoyl, n-C14:0) + Diphosphate | cytosol | - | - | -
DAGK120: Diacylglycerol kinase (n-C12:0) | 1,2-Diacyl-sn-glycerol (didodecanoyl, n-C12:0) + ATP => ADP + H+ + 1,2-didodecanoyl-sn-glycerol 3-phosphate | cytosol | - | - | -
DASYN120: CDP-diacylglycerol synthetase (n-C12:0) | CTP + H+ + 1,2-didodecanoyl-sn-glycerol 3-phosphate => CDP-1,2-didodecanoylglycerol + Diphosphate | cytosol | 2.7.7.41 | WP_091208993.1 or WP_091209159.1 | -
PGSA120: Phosphatidylglycerol synthase (n-C12:0) | CDP-1,2-didodecanoylglycerol + Glycerol 3-phosphate => CMP + H+ + Phosphatidylglycerophosphate (didodecanoyl, n-C12:0) | cytosol | 2.7.8.5 | - | -
PGPP120: Phosphatidylglycerol phosphate phosphatase (n-C14:0) | H2O + Phosphatidylglycerophosphate (didodecanoyl, n-C12:0) => Phosphatidylglycerol (didodecanoyl, n-C12:0) + Phosphate | cytosol | 3.1.3.27 | - | -
PSSA120: Phosphatidylserine syntase (n-C12:0) | CDP-1,2-didodecanoylglycerol + L-Serine => CMP + H+ + Phosphatidylserine (didodecanoyl, n-C12:0) | cytosol | 2.7.8.8 | WP_091205974.1 | -
PSD120: Phosphatidylserine decarboxylase (n-C12:0) | H+ + Phosphatidylserine (didodecanoyl, n-C12:0) => CO2 + Phosphatidylethanolamine (didodecanoyl, n-C12:0) | cytosol | 4.1.1.65 | WP_091208990.1 | -
DAGK141: Diacylglycerol kinase (n-C14:1) | 1,2-Diacyl-sn-glycerol (ditetradec-7-enoyl, n-C14:1) + ATP => ADP + H+ + 1,2-ditetradec-7-enoyl-sn-glycerol 3-phosphate | cytosol | - | - | -
DASYN141: CDP-diacylglycerol synthetase (n-C14:1) | CTP + H+ + 1,2-ditetradec-7-enoyl-sn-glycerol 3-phosphate => CDP-1,2-ditetradec-7-enoylglycerol + Diphosphate | cytosol | 2.7.7.41 | WP_091208993.1 | -
PGSA141: Phosphatidylglycerol synthase (n-C14:1) | CDP-1,2-ditetradec-7-enoylglycerol + Glycerol 3-phosphate => CMP + H+ + Phosphatidylglycerophosphate (ditetradec-7-enoyl, n-C14:1) | cytosol | - | - | -
PGPP141: Phosphatidylglycerol phosphate phosphatase (n-C14:1) | H2O + Phosphatidylglycerophosphate (ditetradec-7-enoyl, n-C14:1) => Phosphatidylglycerol (ditetradec-7-enoyl, n-C14:1) + Phosphate | cytosol | - | - | -
DAGK181: Diacylglycerol kinase (n-C18:1) | 1,2-Diacyl-sn-glycerol (dioctadec-11-enoyl, n-C18:1) + ATP => ADP + H+ + 1,2-dioctadec-11-enoyl-sn-glycerol 3-phosphate | cytosol | - | - | -
DASYN181: CDP-diacylglycerol synthetase (n-C18:1) | CTP + H+ + 1,2-dioctadec-11-enoyl-sn-glycerol 3-phosphate => CDP-1,2-dioctadec-11-enoylglycerol + Diphosphate | cytosol | 2.7.7.41 | WP_091208993.1 or WP_091209159.1 | -
PGSA181: Phosphatidylglycerol synthase (n-C18:1) | CDP-1,2-dioctadec-11-enoylglycerol + Glycerol 3-phosphate => CMP + H+ + Phosphatidylglycerophosphate (dioctadec-11-enoyl, n-C18:1) | cytosol | 2.7.8.5 | - | -
PGPP181: Phosphatidylglycerol phosphate phosphatase (n-C18:1) | H2O + Phosphatidylglycerophosphate (dioctadec-11-enoyl, n-C18:1) => Phosphatidylglycerol (dioctadec-11-enoyl, n-C18:1) + Phosphate | cytosol | 3.1.3.27 | - | -
PSSA181: Phosphatidylserine syntase (n-C18:1) | CDP-1,2-dioctadec-11-enoylglycerol + L-Serine => CMP + H+ + Phosphatidylserine (dioctadec-11-enoyl, n-C18:1) | cytosol | 2.7.8.8 | WP_091205974.1 | -
PSD181: Phosphatidylserine decarboxylase (n-C18:1) | H+ + Phosphatidylserine (dioctadec-11-enoyl, n-C18:1) => CO2 + Phosphatidylethanolamine (dioctadec-11-enoyl, n-C18:1) | cytosol | 4.1.1.65 | WP_091208990.1 | -
LPLIPAL2E120: Lysophospholipase L2 (2-acylglycerophosphoethanolamine, n-C12:0) | 2-Acyl-sn-glycero-3-phosphoethanolamine (n-C12:0) + H2O => Dodecanoate (n-C12:0) + Sn-Glycero-3-phosphoethanolamine + H+ | cytosol | - | - | -
GPDDA2: Glycerophosphodiester phosphodiesterase (Glycerophosphoethanolamine) | Sn-Glycero-3-phosphoethanolamine + H2O => Ethanolamine + Glycerol 3-phosphate + H+ | cytosol | 3.1.4.46 | WP_091204361.1 | -
G3PAT120: Glycerol-3-phosphate acyltransferase (C12:0) | Dodecanoyl-ACP (n-C12:0ACP) + Glycerol 3-phosphate => 1-dodecanoyl-sn-glycerol 3-phosphate + Acyl carrier protein | cytosol | 2.3.1.15 | - | -
AGPAT120: 1-tetradecanoyl-sn-glycerol 3-phosphate O-acyltransferase (n-C12:0) | 1-dodecanoyl-sn-glycerol 3-phosphate + Dodecanoyl-ACP (n-C12:0ACP) => Acyl carrier protein + 1,2-didodecanoyl-sn-glycerol 3-phosphate | cytosol | 2.3.1.51 | WP_091203305.1 | -
G3PAT140: Glycerol-3-phosphate acyltransferase (C14:0) | Glycerol 3-phosphate + Myristoyl-ACP (n-C14:0ACP) => 1-tetradecanoyl-sn-glycerol 3-phosphate + Acyl carrier protein | cytosol | 2.3.1.15 | - | -
AGPAT140: 1-tetradecanoyl-sn-glycerol 3-phosphate O-acyltransferase (n-C14:0) | 1-tetradecanoyl-sn-glycerol 3-phosphate + Myristoyl-ACP (n-C14:0ACP) => Acyl carrier protein + 1,2-ditetradecanoyl-sn-glycerol 3-phosphate | cytosol | 2.3.1.51 | WP_091203305.1 | -
DASYN140: CDP-diacylglycerol synthetase (n-C14:0) | CTP + H+ + 1,2-ditetradecanoyl-sn-glycerol 3-phosphate => CDP-1,2-ditetradecanoylglycerol + Diphosphate | cytosol | 2.7.7.41 | WP_091208993.1 or WP_091209159.1 | -
PSSA140: Phosphatidylserine syntase (n-C14:0) | CDP-1,2-ditetradecanoylglycerol + L-Serine => CMP + H+ + Phosphatidylserine (ditetradecanoyl, n-C14:0) | cytosol | - | WP_091205974.1 | -
PSD140: Phosphatidylserine decarboxylase (n-C14:0) | H+ + Phosphatidylserine (ditetradecanoyl, n-C14:0) => CO2 + Phosphatidylethanolamine (ditetradecanoyl, n-C14:0) | cytosol | - | WP_091208990.1 | -
G3PAT141: Glycerol-3-phosphate acyltransferase (C14:1) | Glycerol 3-phosphate + Cis-tetradec-7-enoyl-[acyl-carrier protein] (n-C14:1) => 1-tetradec-7-enoyl-sn-glycerol 3-phosphate + Acyl carrier protein | cytosol | 2.3.1.15 | - | -
AGPAT141: 1-tetradec-7-enoyl-sn-glycerol 3-phosphate O-acyltransferase (n-C14:1) | 1-tetradec-7-enoyl-sn-glycerol 3-phosphate + Cis-tetradec-7-enoyl-[acyl-carrier protein] (n-C14:1) => Acyl carrier protein + 1,2-ditetradec-7-enoyl-sn-glycerol 3-phosphate | cytosol | 2.3.1.51 | WP_091203305.1 | -
G3PAT160: Glycerol-3-phosphate acyltransferase (C16:0) | Glycerol 3-phosphate + Palmitoyl-ACP (n-C16:0ACP) => 1-hexadecanoyl-sn-glycerol 3-phosphate + Acyl carrier protein | cytosol | 2.3.1.15 | WP_091204480.1 | -
AGPAT160: 1-hexadecanoyl-sn-glycerol 3-phosphate O-acyltransferase (n-C16:0) | 1-hexadecanoyl-sn-glycerol 3-phosphate + Palmitoyl-ACP (n-C16:0ACP) => Acyl carrier protein + 1,2-dihexadecanoyl-sn-glycerol 3-phosphate | cytosol | 2.3.1.51 | WP_091203292.1 or WP_091203305.1 | -
DASYN160: CDP-diacylglycerol synthetase (n-C16:0) | CTP + H+ + 1,2-dihexadecanoyl-sn-glycerol 3-phosphate => CDP-1,2-dihexadecanoylglycerol + Diphosphate | cytosol | 2.7.7.41 | WP_091208993.1 or WP_091209159.1 | -
PGSA160: Phosphatidylglycerol synthase (n-C16:0) | CDP-1,2-dihexadecanoylglycerol + Glycerol 3-phosphate => CMP + H+ + Phosphatidylglycerophosphate (dihexadecanoyl, n-C16:0) | cytosol | 2.7.8.5 | - | -
PGPP160: Phosphatidylglycerol phosphate phosphatase (n-C16:0) | H2O + Phosphatidylglycerophosphate (dihexadecanoyl, n-C16:0) => Phosphatidylglycerol (dihexadecanoyl, n-C16:0) + Phosphate | cytosol | 3.1.3.27 | - | -
PSSA160: Phosphatidylserine syntase (n-C16:0) | CDP-1,2-dihexadecanoylglycerol + L-Serine => CMP + H+ + Phosphatidylserine (dihexadecanoyl, n-C16:0) | cytosol | 2.7.8.8 | WP_091205974.1 | -
PSD160: Phosphatidylserine decarboxylase (n-C16:0) | H+ + Phosphatidylserine (dihexadecanoyl, n-C16:0) => CO2 + Phosphatidylethanolamine (dihexadecanoyl, n-C16:0) | cytosol | 4.1.1.65 | WP_091208990.1 | -
G3PAT161: Glycerol-3-phosphate acyltransferase (C16:1) | Glycerol 3-phosphate + Cis-hexadec-9-enoyl-[acyl-carrier protein] (n-C16:1) => 1-hexadec-9-enoyl-sn-glycerol 3-phosphate + Acyl carrier protein | cytosol | 2.3.1.15 | WP_091204480.1 | -
AGPAT161: 1-hexadec-7-enoyl-sn-glycerol 3-phosphate O-acyltransferase (n-C16:1) | 1-hexadec-9-enoyl-sn-glycerol 3-phosphate + Cis-hexadec-9-enoyl-[acyl-carrier protein] (n-C16:1) => Acyl carrier protein + 1,2-dihexadec-9-enoyl-sn-glycerol 3-phosphate | cytosol | 2.3.1.51 | WP_091203305.1 | -
DASYN161: CDP-diacylglycerol synthetase (n-C16:1) | CTP + H+ + 1,2-dihexadec-9-enoyl-sn-glycerol 3-phosphate => CDP-1,2-dihexadec-9-enoylglycerol + Diphosphate | cytosol | 2.7.7.41 | WP_091208993.1 or WP_091209159.1 | -
PSSA161: Phosphatidylserine syntase (n-C16:1) | CDP-1,2-dihexadec-9-enoylglycerol + L-Serine => CMP + H+ + Phosphatidylserine (dihexadec-9-enoyl, n-C16:1) | cytosol | 2.7.8.8 | WP_091205974.1 | -
PSD161: Phosphatidylserine decarboxylase (n-C16:1) | H+ + Phosphatidylserine (dihexadec-9-enoyl, n-C16:1) => CO2 + Phosphatidylethanolamine (dihexadec-9enoyl, n-C16:1) | cytosol | 4.1.1.65 | WP_091208990.1 | -
G3PAT180: Glycerol-3-phosphate acyltransferase (C18:0) | Glycerol 3-phosphate + Octadecanoyl-ACP (n-C18:0ACP) => 1-octadecanoyl-sn-glycerol 3-phosphate + Acyl carrier protein | cytosol | 2.3.1.15 | WP_091204480.1 | -
AGPAT180: 1-octadecanoyl-sn-glycerol 3-phosphate O-acyltransferase (n-C18:0) | 1-octadecanoyl-sn-glycerol 3-phosphate + Octadecanoyl-ACP (n-C18:0ACP) => Acyl carrier protein + 1,2-dioctadecanoyl-sn-glycerol 3-phosphate | cytosol | 2.3.1.51 | WP_091203305.1 | -
DASYN180: CDP-diacylglycerol synthetase (n-C18:0) | CTP + H+ + 1,2-dioctadecanoyl-sn-glycerol 3-phosphate => CDP-1,2-dioctadecanoylglycerol + Diphosphate | cytosol | 2.7.7.41 | WP_091208993.1 or WP_091209159.1 | -
PGSA180: Phosphatidylglycerol synthase (n-C18:0) | CDP-1,2-dioctadecanoylglycerol + Glycerol 3-phosphate => CMP + H+ + Phosphatidylglycerophosphate (dioctadecanoyl, n-C18:0) | cytosol | 2.7.8.5 | - | -
PGPP180: Phosphatidylglycerol phosphate phosphatase (n-C18:0) | H2O + Phosphatidylglycerophosphate (dioctadecanoyl, n-C18:0) => Phosphatidylglycerol (dioctadecanoyl, n-C18:0) + Phosphate | cytosol | 3.1.3.27 | - | -
PSSA180: Phosphatidylserine syntase (n-C18:0) | CDP-1,2-dioctadecanoylglycerol + L-Serine => CMP + H+ + Phosphatidylserine (dioctadecanoyl, n-C18:0) | cytosol | 2.7.8.8 | WP_091205974.1 | -
PSD180: Phosphatidylserine decarboxylase (n-C18:0) | H+ + Phosphatidylserine (dioctadecanoyl, n-C18:0) => CO2 + Phosphatidylethanolamine (dioctadecanoyl, n-C18:0) | cytosol | 4.1.1.65 | WP_091208990.1 | -
G3PAT181: Glycerol-3-phosphate acyltransferase (C18:1) | Glycerol 3-phosphate + Cis-octadec-11-enoyl-[acyl-carrier protein] (n-C18:1) => 1-octadec-11-enoyl-sn-glycerol 3-phosphate + Acyl carrier protein | cytosol | 2.3.1.15 | WP_091204480.1 | -
AGPAT181: 1-octadec-7-enoyl-sn-glycerol 3-phosphate O-acyltransferase (n-C18:1) | 1-octadec-11-enoyl-sn-glycerol 3-phosphate + Cis-octadec-11-enoyl-[acyl-carrier protein] (n-C18:1) => Acyl carrier protein + 1,2-dioctadec-11-enoyl-sn-glycerol 3-phosphate | cytosol | 2.3.1.51 | WP_091203305.1 | -
G3PD1: Glycerol-3-phosphate dehydrogenase (NAD) | Glycerol 3-phosphate + NAD+ <=> Dihydroxyacetone phosphate + H+ + NADH | cytosol | 1.1.1.94 | WP_091203521.1 | -
LPLIPAL2E161: Lysophospholipase L2 (2-acylglycerophosphoethanolamine, n-C16:1) | 2-Acyl-sn-glycero-3-phosphoethanolamine (n-C16:1) + H2O => Sn-Glycero-3-phosphoethanolamine + H+ + Hexadecenoate (n-C16:1) | cytosol | - | - | -
2AGPGAT161: 2-acyl-glycerophospho-glycerol acyltransferase (n-C16:1) | 2-Acyl-sn-glycero-3-phosphoglycerol (n-C16:1) + ATP + Hexadecenoate (n-C16:1) => AMP + Phosphatidylglycerol (dihexadec-9-enoyl, n-C16:1) + Diphosphate | cytosol | - | - | -
LPLIPAL2E180: Lysophospholipase L2 (2-acylglycerophosphoethanolamine, n-C18:0) | 2-Acyl-sn-glycero-3-phosphoethanolamine (n-C18:0) + H2O => Sn-Glycero-3-phosphoethanolamine + H+ + Octadecanoate (n-C18:0) | cytosol | 3.1.1.5 | - | -
LPLIPAL2G180: Lysophospholipase L2 (2-acylglycerophosphoglycerol, n-C18:0) | 2-Acyl-sn-glycero-3-phosphoglycerol (n-C18:0) + H2O => Glycerophosphoglycerol + H+ + Octadecanoate (n-C18:0) | cytosol | - | - | -
GPDDA4: Glycerophosphodiester phosphodiesterase (Glycerophosphoglycerol) | Glycerophosphoglycerol + H2O => Glycerol + Glycerol 3-phosphate + H+ | cytosol | 3.1.4.46 | WP_091204361.1 | -
PGPP141pp: Phosphatidylglycerol phosphate phosphatase (periplasm, n-C14:1) | H2O + Phosphatidylglycerophosphate (ditetradec-7-enoyl, n-C14:1) => Phosphatidylglycerol (ditetradec-7-enoyl, n-C14:1) + Phosphate | periplasm | - | - | -
CLPNS141pp: Cardiolipin synthase (periplasmic, n-C14:1) | 2 Phosphatidylglycerol (ditetradec-7-enoyl, n-C14:1) <=> Cardiolipin (tetratetradec-7-enoyl, n-C14:1) + Glycerol | periplasm | - | WP_091205079.1 | -
CLPNH141pp: Cardiolipin hydrolase (periplasm, n-C14:1) | Cardiolipin (tetratetradec-7-enoyl, n-C14:1) + H2O => H+ + 1,2-ditetradec-7-enoyl-sn-glycerol 3-phosphate + Phosphatidylglycerol (ditetradec-7-enoyl, n-C14:1) | periplasm | - | - | -
PAPA141pp: Phosphatidate phosphatase (periplasmic, n-C14:1) | H2O + 1,2-ditetradec-7-enoyl-sn-glycerol 3-phosphate => 1,2-Diacyl-sn-glycerol (ditetradec-7-enoyl, n-C14:1) + Phosphate | periplasm | - | - | -
PLIPA2A141pp: Phospholipase A2 (phosphatidate, n-C14:1) (periplasm) | H2O + 1,2-ditetradec-7-enoyl-sn-glycerol 3-phosphate => 1-tetradec-7-enoyl-sn-glycerol 3-phosphate + H+ + Tetradecenoate (n-C14:1) | periplasm | 3.1.1.4 | - | -
LPLIPAL1A141pp: Lysophospholipase L1 (2-acylglycerophosphotidate, n-C14:1) (periplasm) | 1-tetradec-7-enoyl-sn-glycerol 3-phosphate + H2O => Glycerol 3-phosphate + H+ + Tetradecenoate (n-C14:1) | periplasm | 3.1.1.5 | - | -
CLPNS120pp: Cardiolipin synthase (periplasmic, n-C12:0) | 2 Phosphatidylglycerol (didodecanoyl, n-C12:0) <=> Cardiolipin (tetradodecanoyl, n-C12:0) + Glycerol | periplasm | - | WP_091205079.1 | -
CLPNH120pp: Cardiolipin hydrolase (periplasm, n-C12:0) | Cardiolipin (tetradodecanoyl, n-C12:0) + H2O => H+ + 1,2-didodecanoyl-sn-glycerol 3-phosphate + Phosphatidylglycerol (didodecanoyl, n-C12:0) | periplasm | - | - | -
PAPA120pp: Phosphatidate phosphatase (periplasmic, n-C12:0) | H2O + 1,2-didodecanoyl-sn-glycerol 3-phosphate => 1,2-Diacyl-sn-glycerol (didodecanoyl, n-C12:0) + Phosphate | periplasm | - | - | -
PLIPA2A120pp: Phospholipase A2 (phosphatidate, n-C12:0) (periplasm) | H2O + 1,2-didodecanoyl-sn-glycerol 3-phosphate => 1-dodecanoyl-sn-glycerol 3-phosphate + Dodecanoate (n-C12:0) + H+ | periplasm | 3.1.1.4 | - | -
LPLIPAL1A120pp: Lysophospholipase L1 (2-acylglycerophosphotidate, n-C12:0) (periplasm) | 1-dodecanoyl-sn-glycerol 3-phosphate + H2O => Dodecanoate (n-C12:0) + Glycerol 3-phosphate + H+ | periplasm | 3.1.1.5 | - | -
CLPNS160pp: Cardiolipin synthase (periplasmic, n-C16:0) | 2 Phosphatidylglycerol (dihexadecanoyl, n-C16:0) <=> Cardiolipin (tetrahexadecanoyl, n-C16:0) + Glycerol | periplasm | - | WP_091205079.1 | -
CLPNH160pp: Cardiolipin hydrolase (periplasm, n-C16:0) | Cardiolipin (tetrahexadecanoyl, n-C16:0) + H2O => H+ + 1,2-dihexadecanoyl-sn-glycerol 3-phosphate + Phosphatidylglycerol (dihexadecanoyl, n-C16:0) | periplasm | - | - | -
PLIPA2A160pp: Phospholipase A2 (phosphatidate, n-C16:0) (periplasm) | H2O + 1,2-dihexadecanoyl-sn-glycerol 3-phosphate => 1-hexadecanoyl-sn-glycerol 3-phosphate + H+ + Hexadecanoate (n-C16:0) | periplasm | 3.1.1.4 | - | -
LPLIPAL1A160pp: Lysophospholipase L1 (2-acylglycerophosphotidate, n-C16:0) (periplasm) | 1-hexadecanoyl-sn-glycerol 3-phosphate + H2O => Glycerol 3-phosphate + H+ + Hexadecanoate (n-C16:0) | periplasm | 3.1.1.5 | - | -
CLPNS181pp: Cardiolipin synthase (periplasmic, n-C18:1) | 2 Phosphatidylglycerol (dioctadec-11-enoyl, n-C18:1) <=> Cardiolipin (tetraoctadec-11-enoyl, n-C18:1) + Glycerol | periplasm | - | WP_091205079.1 | -
CLPNH181pp: Cardiolipin hydrolase (periplasm, n-C18:1) | Cardiolipin (tetraoctadec-11-enoyl, n-C18:1) + H2O => H+ + 1,2-dioctadec-11-enoyl-sn-glycerol 3-phosphate + Phosphatidylglycerol (dioctadec-11-enoyl, n-C18:1) | periplasm | - | - | -
PAPA181pp: Phosphatidate phosphatase (periplasmic, n-C18:1) | H2O + 1,2-dioctadec-11-enoyl-sn-glycerol 3-phosphate => 1,2-Diacyl-sn-glycerol (dioctadec-11-enoyl, n-C18:1) + Phosphate | periplasm | - | - | -
PLIPA2A181pp: Phospholipase A2 (phosphatidate, n-C18:1) (periplasm) | H2O + 1,2-dioctadec-11-enoyl-sn-glycerol 3-phosphate => 1-octadec-11-enoyl-sn-glycerol 3-phosphate + H+ + Octadecenoate (n-C18:1) | periplasm | - | - | -
LPLIPAL1A181pp: Lysophospholipase L1 (2-acylglycerophosphotidate, n-C18:1) (periplasm) | 1-octadec-11-enoyl-sn-glycerol 3-phosphate + H2O => Glycerol 3-phosphate + H+ + Octadecenoate (n-C18:1) | periplasm | - | - | -
PLIPA1E120pp: Phospholipase A1 (phosphatidylethanolamine, n-C12:0) (periplasm) | H2O + Phosphatidylethanolamine (didodecanoyl, n-C12:0) => 2-Acyl-sn-glycero-3-phosphoethanolamine (n-C12:0) + Dodecanoate (n-C12:0) + H+ | periplasm | - | - | -
PLIPA1E141pp: Phospholipase A1 (phosphatidylethanolamine, n-C14:1) (periplasm) | H2O + Phosphatidylethanolamine (ditetradec-7-enoyl, n-C14:1) => 2-Acyl-sn-glycero-3-phosphoethanolamine (n-C14:1) + H+ + Tetradecenoate (n-C14:1) | periplasm | - | - | -
PLIPA1E161pp: Phospholipase A1 (phosphatidylethanolamine, n-C16:1) (periplasm) | H2O + Phosphatidylethanolamine (dihexadec-9enoyl, n-C16:1) => 2-Acyl-sn-glycero-3-phosphoethanolamine (n-C16:1) + H+ + Hexadecenoate (n-C16:1) | periplasm | - | - | -
PLIPA1E180pp: Phospholipase A1 (phosphatidylethanolamine, n-C18:0) (periplasm) | H2O + Phosphatidylethanolamine (dioctadecanoyl, n-C18:0) => 2-Acyl-sn-glycero-3-phosphoethanolamine (n-C18:0) + H+ + Octadecanoate (n-C18:0) | periplasm | 3.1.1.32 | - | -
PLIPA1E181pp: Phospholipase A1 (phosphatidylethanolamine, n-C18:1) (periplasm) | H2O + Phosphatidylethanolamine (dioctadec-11-enoyl, n-C18:1) => 2-Acyl-sn-glycero-3-phosphoethanolamine (n-C18:1) + H+ + Octadecenoate (n-C18:1) | periplasm | - | - | -
PLIPA1G140pp: Phospholipase A1 (phosphatidylglycerol, n-C14:0) (periplasm) | H2O + Phosphatidylglycerol (ditetradecanoyl, n-C14:0) => 2-Acyl-sn-glycero-3-phosphoglycerol (n-C14:0) + H+ + Tetradecanoate (n-C14:0) | periplasm | - | - | -
PLIPA1G161pp: Phospholipase A1 (phosphatidylglycerol, n-C16:1) (periplasm) | H2O + Phosphatidylglycerol (dihexadec-9-enoyl, n-C16:1) => 2-Acyl-sn-glycero-3-phosphoglycerol (n-C16:1) + H+ + Hexadecenoate (n-C16:1) | periplasm | - | - | -
PLIPA1G180pp: Phospholipase A1 (phosphatidylglycerol, n-C18:0) (periplasm) | H2O + Phosphatidylglycerol (dioctadecanoyl, n-C18:0) => 2-Acyl-sn-glycero-3-phosphoglycerol (n-C18:0) + H+ + Octadecanoate (n-C18:0) | periplasm | - | - | -
PLIPA2E140pp: Phospholipase A2 (phosphatidylethanolamine, n-C14:0) (periplasm) | H2O + Phosphatidylethanolamine (ditetradecanoyl, n-C14:0) => 1-Acyl-sn-glycero-3-phosphoethanolamine (n-C14:0) + H+ + Tetradecanoate (n-C14:0) | periplasm | - | - | -
LPLIPAL1E140pp: Lysophospholipase L1 (2-acylglycerophosphoethanolamine, n-C14:0) (periplasm) | 1-Acyl-sn-glycero-3-phosphoethanolamine (n-C14:0) + H2O => Sn-Glycero-3-phosphoethanolamine + H+ + Tetradecanoate (n-C14:0) | periplasm | - | - | -
PLIPA2E160pp: Phospholipase A2 (phosphatidylethanolamine, n-C16:0) (periplasm) | H2O + Phosphatidylethanolamine (dihexadecanoyl, n-C16:0) => 1-Acyl-sn-glycero-3-phosphoethanolamine (n-C16:0) + H+ + Hexadecanoate (n-C16:0) | periplasm | - | - | -
LPLIPAL1E160pp: Lysophospholipase L1 (2-acylglycerophosphoethanolamine, n-C16:0) (periplasm) | 1-Acyl-sn-glycero-3-phosphoethanolamine (n-C16:0) + H2O => Sn-Glycero-3-phosphoethanolamine + H+ + Hexadecanoate (n-C16:0) | periplasm | - | - | -
SO3R: Sulfite reductase | 5 H+ + 3 NADH + Sulfite => 3 H2O + Hydrogen sulfide + 3 NAD+ | cytosol | - | - | -

Genes: WP_091203305.1, WP_091203292.1, WP_091205079.1, WP_091208993.1, WP_091209159.1, WP_091204480.1, WP_091203521.1, WP_091204361.1, WP_091208990.1, WP_091205974.1